# Protein export - Azoarcus olearius BH72
KEGG pathway azo03060
Organism: Azoarcus olearius BH72 (Prokaryotes > Bacteria > Betaproteobacteria > Azoarcus)
Genes are placed on KEGG's reference pathway by orthology. The organism may not use every step.
Class: Genetic Information Processing > Folding, sorting and degradation

The protein export is the active transport of proteins from the cytoplasm to the exterior of the cell, or to the periplasmic compartment in Gram-negative bacteria. The sec dependent pathway is the general protein export system that transports newly synthesized proteins into or across the cell membrane. The translocation channel is formed from a conserved trimeric membrane protein complex, called the Sec61/SecY complex. The twin-arginine translocation (Tat) pathway is another protein transport system that transports folded proteins in bacteria, archaea, and chloroplasts. Many Tat systems comprise three functionally different membrane proteins, TatA, TatB, and TatC, but TatA and TatE seem to have overlapping functions, with TatA having by far the more important role.

## Genes
* secY (azo3397): preprotein translocase SecY subunit [K03076]
* secE (azo3430): preprotein translocase, SecE subunit [K03073]
* secG (azo1395): preprotein translocase SecG subunit [K03075]
* secD (azo0904): protein-export membrane protein SecD [K03072]
* secF (azo0903): protein-export membrane protein SecF [K03074]
* yajC (azo0905): probable preprotein translocase subunit YajC [K03210]
* azo3989: propable 60 Kd inner-membrane protein [K03217]
* secA (azo0893): preprotein translocase SecA subunit [K03070; EC 7.4.2.8]
* secB (azo2812): protein export chaperone SecB [K03071]
* ffh (azo3232): signal recognition particle protein [K03106; EC 3.6.5.4]
* FtsY (azo0766): probable signal recognition particle-docing protein FtsY [K03110]
* arsA (azo2356): arsenite-transporting ATPase [K01551; EC 7.3.2.7, 7.3.-.-]
* tatA (azo3340): propable Sec-independent protein translocase protein [K03116]
* tatB (azo3339): putative Sec-independent protein translocase protein [K03117]
* tatC (azo3338): probable Sec-independent protein translocase protein [K03118]
* lepB (azo1640): LepB protein [K03100; EC 3.4.21.89]
* lspA (azo1204): probable signal peptidase II [K03101; EC 3.4.23.36]
